Aflatoxin biosynthesis - Pyricularia grisea
KEGG pathway pgri00254
Organism: Pyricularia grisea (Eukaryotes > Fungi > Ascomycetes > Sordariomycetes)
The steps and any description are KEGG's general ones. This genome's genes are matched to them by orthology.
Class: Metabolism > Biosynthesis of other secondary metabolites

Reactions:
- Norsolorinic acid => (1'S)-Averantin. (1'S)-Averantin + NADP+ <=> Norsolorinic acid + NADPH + H+ (R10309, EC 1.1.1.349). Catalysed by norsolorinic acid ketoreductase: PgNI_02173, PgNI_10101.
- 5'-Oxoaverantin => (1'S,5'S)-Averufin. 5'-Oxoaverantin <=> (1'S,5'S)-Averufin + H2O (R10475, EC 4.2.1.142). Catalysed by 5'-oxoaverantin cyclase / versicolorin B synthase: PgNI_01190.
- Versiconal hemiacetal acetate => Versiconal. Versiconal hemiacetal acetate + H2O <=> Versiconal + Acetate (R10401, EC 3.1.1.94). Catalysed by versiconal hemiacetal acetate esterase: PgNI_02164.
- Versiconal => Versicolorin B. Versiconal <=> Versicolorin B + H2O (R10402, EC 4.2.1.143). Catalysed by 5'-oxoaverantin cyclase / versicolorin B synthase: PgNI_01190.
- Acetyl-CoA => Malonyl-CoA. ATP + Acetyl-CoA + HCO3- <=> ADP + Orthophosphate + Malonyl-CoA (R00742, EC 6.4.1.2). Catalysed by acetyl-CoA carboxylase / biotin carboxylase 1: PgNI_02109.
- Versiconol acetate => Versiconol. Versiconol acetate + H2O <=> Versiconol + Acetate (R10398, EC 3.1.1.94). Catalysed by versiconal hemiacetal acetate esterase: PgNI_02164.
